Carbohydrate-active enzymes of one genome, by CAZy family (locus or protein name [GenBank protein]).
Glycoside Hydrolases (GH) in 71 proteins; GlycosylTransferases (GT) in 51 proteins; Polysaccharide Lyases (PL) in 1 proteins; Carbohydrate Esterases (CE) in 5 proteins; Carbohydrate-Binding Modules (CBM) in 14 proteins

GH1 (8): HJX69_04160 [QJM82081.1]; HJX69_12785 [QJM83646.1]; HJX69_05215 [QJM82282.1]; HJX69_03730 [QJM82004.1]; HJX69_08160 (AscB) [QJM82809.1]; HJX69_06700 [QJM82549.1]; HJX69_11415 [QJM83393.1]; HJX69_17445 [QJM84499.1]
GH2 (2): HJX69_13350 [QJM83748.1]; HJX69_26740 (LacZ) [QJM86433.1]
GH3 (2): HJX69_15655 (NagZ) [QJM84174.1]; HJX69_08195 (BglX) [QJM82816.1]
GH4 (6): HJX69_14955 [QJM84042.1]; HJX69_23730 [QJM85644.1]; HJX69_24475 [QJM85780.1]; HJX69_12905 [QJM83668.1]; HJX69_27635 [QJM86600.1]; HJX69_00225 [QJM81343.1]
GH8 (2): HJX69_00935 (BcsZ) [QJM81474.1]; HJX69_00895 [QJM81467.1]
GH13 (4): HJX69_23720 (TreC) [QJM85642.1]; HJX69_00650 [QJM81423.1]; HJX69_12080 [QJM83518.1]; HJX69_08995 (AmyA) [QJM82961.1]
GH18 (1): HJX69_15130 [QJM84077.1]
GH19 (1): HJX69_06160 [QJM82447.1]
GH23 (5): HJX69_24785 [QJM85839.1]; HJX69_06385 (MltF) [QJM82489.1]; HJX69_22575 (SltY) [QJM85439.1]; HJX69_09615 (EmtA) [QJM83072.1]; HJX69_03385 (MltC) [QJM81938.1]
GH23+CBM50+CBM50 (1): HJX69_21320 (MltD) [QJM85210.1]
GH24 (2): HJX69_16170 [QJM84266.1]; HJX69_17155 [QJM84448.1]
GH31 (2): HJX69_17420 [QJM84494.1]; HJX69_00215 (YicI) [QJM81341.1]
GH32 (2): HJX69_19255 [QJM84829.1]; HJX69_04100 [QJM86127.1]
GH36 (1): HJX69_26020 [QJM86056.1]
GH37 (2): HJX69_01000 (TreF) [QJM81485.1]; HJX69_09625 [QJM83074.1]
GH42 (2): HJX69_23925 [QJM85683.1]; HJX69_20065 [QJM84971.1]
GH43 (2): HJX69_21910 [QJM85311.1]; HJX69_08525 [QJM82880.1]
GH43+CBM91 (2): HJX69_23350 [QJM85575.1]; HJX69_03290 [QJM81921.1]
GH53 (1): HJX69_20070 [QJM84972.1]
GH77 (1): HJX69_01420 (MalQ) [QJM81566.1]
GH78 (2): HJX69_12155 [QJM83531.1]; HJX69_11815 [QJM83469.1]
GH102 (1): HJX69_04615 (MltA) [QJM82168.1]
GH103 (1): HJX69_05305 (MltB) [QJM82300.1]
GH104 (2): HJX69_07255 [QJM86155.1]; HJX69_19565 [QJM86292.1]
GH105 (1): HJX69_09160 [QJM82988.1]
GH186 (2): HJX69_15870 (MdoG) [QJM84212.1]; HJX69_11505 [QJM83411.1]
GHnc (6): HJX69_28560 [QJM86774.1]; HJX69_28180 [QJM86697.1]; HJX69_14645 [QJM83984.1]; HJX69_27150 [QJM86497.1]; HJX69_00655 [QJM81424.1]; HJX69_15700 (YceG) [QJM84182.1]
GT2 (13): HJX69_00455 [QJM81387.1]; HJX69_00520 [QJM81400.1]; HJX69_00925 (BcsA) [QJM86102.1]; HJX69_08605 [QJM82896.1]; HJX69_01115 (ArnC) [QJM81508.1]; HJX69_15865 (MdoH) [QJM84211.1]; HJX69_08595 [QJM82894.1]; HJX69_21160 [QJM85180.1]; HJX69_24415 (PgaC) [QJM85769.1]; HJX69_08515 [QJM82878.1]; HJX69_00445 [QJM81385.1]; HJX69_08520 [QJM82879.1]; HJX69_08615 [QJM82898.1]
GT4 (7): HJX69_21170 [QJM85182.1]; HJX69_16445 [QJM84315.1]; HJX69_08530 [QJM82881.1]; HJX69_00465 [QJM81389.1]; HJX69_00460 [QJM81388.1]; HJX69_21165 [QJM85181.1]; HJX69_08600 [QJM82895.1]
GT5 (2): HJX69_01370 (GlgA) [QJM81556.1]; HJX69_26780 (GlgA) [QJM86439.1]
GT9 (5): HJX69_15240 [QJM86247.1]; HJX69_00470 (RfaQ) [QJM81390.1]; HJX69_00500 (RfaF) [QJM81396.1]; HJX69_00480 [QJM81392.1]; HJX69_00495 (RfaC) [QJM81395.1]
GT14 (1): HJX69_08535 [QJM82882.1]
GT19 (1): HJX69_21475 (LpxB) [QJM85234.1]
GT20 (1): HJX69_09145 (OtsA) [QJM82985.1]
GT26 (1): HJX69_25555 (RffM) [QJM85971.1]
GT28 (1): HJX69_22010 (MurG) [QJM85331.1]
GT30 (1): HJX69_00450 (WaaA) [QJM81386.1]
GT35 (3): HJX69_01415 (MalP) [QJM81565.1]; HJX69_01375 (GlgP) [QJM81557.1]; HJX69_26775 (GlgP) [QJM86438.1]
GT51 (4): HJX69_01515 (MrcA) [QJM81585.1]; HJX69_02255 (MtgA) [QJM81727.1]; HJX69_21630 (MrcB) [QJM85264.1]; HJX69_06550 (PbpC) [QJM82521.1]
GT56 (1): HJX69_25565 [QJM85973.1]
GT73 (1): HJX69_00490 [QJM81394.1]
GT83 (1): HJX69_01130 (ArnT) [QJM81511.1]
GT111+GT8 (1): HJX69_08585 [QJM82892.1]
GT119 (2): HJX69_22015 (FtsW) [QJM85332.1]; HJX69_18430 (MrdB) [QJM84671.1]
GT120 (1): HJX69_25560 (WzyE) [QJM85972.1]
GT121 (1): HJX69_00485 [QJM81393.1]
GT124 (1): HJX69_08510 [QJM82877.1]
GTnc (1): HJX69_08540 [QJM82883.1]
PL22 (1): HJX69_04065 [QJM82064.1]
CE4 (1): HJX69_12370 (PuuE) [QJM83570.1]
CE4+GH153 (1): HJX69_24410 (PgaB) [QJM85768.1]
CE8 (1): HJX69_17755 [QJM84560.1]
CE9 (1): HJX69_18270 (NagA) [QJM84648.1]
CE11 (1): HJX69_21980 (LpxC) [QJM85325.1]
CBM34+GH13 (1): HJX69_20525 (MalZ) [QJM85061.1]
CBM41+CBM48+GH13 (1): HJX69_21650 (PulA) [QJM85267.1]
CBM48+GH13 (3): HJX69_26790 (GlgB) [QJM86441.1]; HJX69_01355 (GlgB) [QJM81553.1]; HJX69_01360 (GlgX) [QJM81554.1]
CBM50 (4): HJX69_09250 (MepM) [QJM83006.1]; HJX69_12700 (LysM) [QJM83632.1]; HJX69_03805 [QJM82017.1]; HJX69_04940 (NlpD) [QJM82230.1]
CBM50+GH23 (1): HJX69_09820 [QJM83110.1]

The entry described above is Klebsiella pneumoniae F16KP0038.